GDP-alpha-D-mannose biosynthesis in Rhizoctonia solani

Class: Nucleotide-sugar biosynthesis. Proteins placed by automatic annotation (unreviewed entries).

Sub-pathway: alpha-D-mannose 1-phosphate from D-fructose 6-phosphate
Step 1 of 2: mannose-6-phosphate isomerase (EC 5.3.1.8). Genes: Mpi (RSOLAG22IIIB_06550, A0A0K6GFD1)
  D-mannose 6-phosphate = D-fructose 6-phosphate [RHEA:12356]
Step 2 of 2: phosphomannomutase (EC 5.4.2.8). Genes: PMM1 (RSOLAG22IIIB_02702, A0A0K6GHJ5)
  alpha-D-mannose 1-phosphate = D-mannose 6-phosphate [RHEA:11140]
